Amino sugar and nucleotide sugar metabolism - Palaeococcus pacificus
KEGG pathway ppac00520
Organism: Palaeococcus pacificus (Prokaryotes > Archaea > Methanobacteriota > Palaeococcus)
The steps and any description are KEGG's general ones. This genome's genes are matched to them by orthology.
Class: Metabolism > Glycan biosynthesis and metabolism

## UDP-GlcNAc biosynthesis, prokaryotes, Fru-6P => UDP-GlcNAc (module M00909, complete in this genome)
Step 1: D-Fructose 6-phosphate => D-Glucosamine 6-phosphate. L-Glutamine + D-Fructose 6-phosphate <=> L-Glutamate + D-Glucosamine 6-phosphate (R00768, EC 2.6.1.16). Catalysed by glutamine---fructose-6-phosphate transaminase (isomerizing): PAP_06865.
Step 2: D-Glucosamine 6-phosphate <=> alpha-D-Glucosamine 1-phosphate. alpha-D-Glucosamine 1-phosphate <=> D-Glucosamine 6-phosphate (R02060, EC 5.4.2.10). Catalysed by phosphoglucosamine mutase: glmM (PAP_01040).
Step 3: alpha-D-Glucosamine 1-phosphate => N-Acetyl-alpha-D-glucosamine 1-phosphate. Acetyl-CoA + alpha-D-Glucosamine 1-phosphate <=> CoA + N-Acetyl-alpha-D-glucosamine 1-phosphate (R05332, EC 2.3.1.157). Catalysed by UDP-N-acetylglucosamine diphosphorylase / glucose-1-phosphate thymidylyltransferase / UDP-N-acetylgalactosamine diphosphorylase / glucosamine-1-phosphate N-acetyltransferase / galactosamine-1-phosphate N-acetyltransferase: PAP_06275.
Step 4: N-Acetyl-alpha-D-glucosamine 1-phosphate => UDP-N-acetyl-alpha-D-glucosamine. UTP + N-Acetyl-alpha-D-glucosamine 1-phosphate <=> Diphosphate + UDP-N-acetyl-alpha-D-glucosamine (R00416, EC 2.7.7.23). Catalysed by UDP-N-acetylglucosamine diphosphorylase / glucose-1-phosphate thymidylyltransferase / UDP-N-acetylgalactosamine diphosphorylase / glucosamine-1-phosphate N-acetyltransferase / galactosamine-1-phosphate N-acetyltransferase: PAP_06275.

## GDP-Man biosynthesis, Fru-6P => GDP-Man (module M01000, complete in this genome)
Step 1: D-Fructose 6-phosphate <=> D-Mannose 6-phosphate. D-Mannose 6-phosphate <=> D-Fructose 6-phosphate (R00772, EC 5.3.1.8). Catalysed by mannose-1-phosphate guanylyltransferase / mannose-6-phosphate isomerase: cpsB (PAP_01445).
Step 2: D-Mannose 6-phosphate <=> D-Mannose 1-phosphate (R01818, EC 5.4.2.8). Catalysed by phosphomannomutase / phosphoglucomutase: PAP_01450.
Step 3: D-Mannose 1-phosphate <=> GDP-mannose. GTP + D-Mannose 1-phosphate <=> Diphosphate + GDP-mannose (R00885, EC 2.7.7.13). Catalysed by mannose-1-phosphate guanylyltransferase: PAP_02565, PAP_06050; mannose-1-phosphate guanylyltransferase / mannose-6-phosphate isomerase: cpsB.

## UDP-Gal biosynthesis, Gal => UDP-Gal (module M00554, complete in this genome)
Step 1: alpha-D-Galactose => alpha-D-Galactose 1-phosphate. ATP + alpha-D-Galactose <=> ADP + alpha-D-Galactose 1-phosphate (R01092, EC 2.7.1.6). Catalysed by galactokinase: PAP_04120.
Step 2: alpha-D-Galactose 1-phosphate <=> UDP-alpha-D-galactose. UDP-glucose + alpha-D-Galactose 1-phosphate <=> D-Glucose 1-phosphate + UDP-alpha-D-galactose (R00955, EC 2.7.7.12). Catalysed by UDPglucose--hexose-1-phosphate uridylyltransferase: PAP_04155.

## UDP-GalNAc biosynthesis, Fru-6P => UDP-GalNAc (module M01002, partly present)
Step 1: D-Fructose 6-phosphate => D-Glucosamine 6-phosphate. Reaction R00768 (PAP_06865), as in step 1 of module M00909.
Step 2: D-Glucosamine 6-phosphate <=> D-Galactosamine 6-phosphate. Reaction R12220. No gene is listed for this step.
Step 3: D-Galactosamine 6-phosphate <=> alpha-D-Galactosamine 1-phosphate. Reaction R12221. No gene is listed for this step.
Step 4: alpha-D-Galactosamine 1-phosphate => N-Acetyl-alpha-D-galactosamine 1-phosphate. Acetyl-CoA + alpha-D-Galactosamine 1-phosphate <=> CoA + N-Acetyl-alpha-D-galactosamine 1-phosphate (R12242, EC 2.3.1.276). Catalysed by UDP-N-acetylglucosamine diphosphorylase / glucose-1-phosphate thymidylyltransferase / UDP-N-acetylgalactosamine diphosphorylase / glucosamine-1-phosphate N-acetyltransferase / galactosamine-1-phosphate N-acetyltransferase: PAP_06275.
Step 5: N-Acetyl-alpha-D-galactosamine 1-phosphate <=> UDP-N-acetyl-D-galactosamine. UTP + N-Acetyl-alpha-D-galactosamine 1-phosphate <=> Diphosphate + UDP-N-acetyl-D-galactosamine (R10183, EC 2.7.7.83). Catalysed by UDP-N-acetylglucosamine diphosphorylase / glucose-1-phosphate thymidylyltransferase / UDP-N-acetylgalactosamine diphosphorylase / glucosamine-1-phosphate N-acetyltransferase / galactosamine-1-phosphate N-acetyltransferase: PAP_06275.

## Further reactions
- alpha-D-Glucose 6-phosphate <=> D-Glucose 1-phosphate. D-Glucose 1-phosphate <=> alpha-D-Glucose 6-phosphate (R00959, EC 5.4.2.2). Catalysed by phosphomannomutase / phosphoglucomutase: PAP_01450.
- UDP-glucose <=> UDP-alpha-D-galactose (R00291, EC 5.1.3.2). Catalysed by UDP-glucose 4-epimerase: PAP_09875.
- UDP-N-acetyl-alpha-D-glucosamine <=> UDP-N-acetyl-D-mannosamine (R00420, EC 5.1.3.14). Catalysed by UDP-N-acetylglucosamine 2-epimerase (non-hydrolysing): PAP_07020.
- alpha-D-Glucose 6-phosphate <=> beta-D-Fructose 6-phosphate (R02740, EC 5.3.1.9). Catalysed by glucose-6-phosphate isomerase, archaeal: PAP_01425.
- alpha-D-Glucose 6-phosphate <=> D-Fructose 6-phosphate (R13199, EC 5.3.1.9). Catalysed by glucose-6-phosphate isomerase, archaeal: PAP_01425.
- D-Glucose 1-phosphate => dTDP-glucose. dTTP + D-Glucose 1-phosphate <=> Diphosphate + dTDP-glucose (R02328, EC 2.7.7.24). Catalysed by glucose-1-phosphate thymidylyltransferase: PAP_09870; UDP-N-acetylglucosamine diphosphorylase / glucose-1-phosphate thymidylyltransferase / UDP-N-acetylgalactosamine diphosphorylase / glucosamine-1-phosphate N-acetyltransferase / galactosamine-1-phosphate N-acetyltransferase: PAP_06275.
- D-Fructose => D-Fructose 6-phosphate. ATP + D-Fructose <=> ADP + D-Fructose 6-phosphate (R00760, EC 2.7.1.4). Catalysed by fructokinase: PAP_05140.

## Modules complete in this genome
- UDP-Gal biosynthesis, Gal => UDP-Gal (M00554)
- UDP-GlcNAc biosynthesis, prokaryotes, Fru-6P => UDP-GlcNAc (M00909)
- GDP-Man biosynthesis, Fru-6P => GDP-Man (M01000)
